A KEGG organism pathway
Organism: Allofrancisella inopinata (Prokaryotes > Bacteria > other Gammaproteobacteria > Allofrancisella)
Genes are placed on KEGG's reference pathway by orthology. The organism may not use every step.

Reaction sequence 1:
1) Pantothenate => D-4'-Phosphopantothenate. ATP + Pantothenate <=> ADP + D-4'-Phosphopantothenate (R03018, EC 2.7.1.33). Catalysed by type III pantothenate kinase: E4K63_01165.
2) D-4'-Phosphopantothenate => (R)-4'-Phosphopantothenoyl-L-cysteine. CTP + D-4'-Phosphopantothenate + L-Cysteine <=> CMP + Diphosphate + (R)-4'-Phosphopantothenoyl-L-cysteine (R04231, EC 6.3.2.5). Catalysed by phosphopantothenoylcysteine decarboxylase / phosphopantothenate---cysteine ligase: coaBC (E4K63_03950).
3) (R)-4'-Phosphopantothenoyl-L-cysteine => Pantetheine 4'-phosphate. (R)-4'-Phosphopantothenoyl-L-cysteine <=> Pantetheine 4'-phosphate + CO2 (R03269, EC 4.1.1.36). Catalysed by phosphopantothenoylcysteine decarboxylase / phosphopantothenate---cysteine ligase: coaBC.
4) Pantetheine 4'-phosphate <=> Dephospho-CoA. ATP + Pantetheine 4'-phosphate <=> Diphosphate + Dephospho-CoA (R03035, EC 2.7.7.3). Catalysed by pantetheine-phosphate adenylyltransferase: coaD (E4K63_05200).
5) Dephospho-CoA => CoA. ATP + Dephospho-CoA <=> ADP + CoA (R00130, EC 2.7.1.24). Catalysed by dephospho-CoA kinase: E4K63_06655.

Further reactions:
- CoA + Apo-[acyl-carrier protein] => Acyl-carrier protein + Adenosine 3',5'-bisphosphate. CoA + Apo-[acyl-carrier protein] <=> Adenosine 3',5'-bisphosphate + Acyl-carrier protein (R01625, EC 2.7.8.-). Catalysed by 4'-phosphopantetheinyl transferase: E4K63_00580, E4K63_03865.
- Pantetheine => Pantetheine 4'-phosphate. ATP + Pantetheine <=> ADP + Pantetheine 4'-phosphate (R02971, EC 2.7.1.33). Catalysed by type III pantothenate kinase: E4K63_01165.
- N-((R)-Pantothenoyl)-L-cysteine => (R)-4'-Phosphopantothenoyl-L-cysteine. ATP + N-((R)-Pantothenoyl)-L-cysteine <=> ADP + (R)-4'-Phosphopantothenoyl-L-cysteine (R04391, EC 2.7.1.33). Catalysed by type III pantothenate kinase: E4K63_01165.

This pathway is Pantothenate and CoA biosynthesis - Allofrancisella inopinata.
KEGG pathway aii00770
Class: Metabolism > Metabolism of cofactors and vitamins

Modules complete in this genome:
- Coenzyme A biosynthesis, pantothenate => CoA (M00120)
